TCA cycle in Actinoplanes rectilineatus NRRL B 16090
Subsystem of EMBL GEMs Actinoplanes rectilineatus NRRL B 16090, a genome-scale metabolic model of Actinoplanes rectilineatus NRRL B 16090. It holds 4 reactions and 4 genes.
The model file names no subsystems; reactions are grouped by the subsystem or pathway that their identifiers have in BiGG, VMH, KEGG or MetaCyc, so a group may be only a fragment of its pathway.

- 2-Oxoglutarate + CoA + H+ + Oxidized ferredoxin → CO2 + Succinyl-CoA + Reduced ferredoxin in the cytosol. 2-oxoglutarate synthase (rev) (EC 1.2.7.3), no gene assigned.
- ATP + Bicarbonate + Pyruvate → ADP + H+ + Oxaloacetate + Phosphate in the cytosol. Pyruvate carboxylase (EC 6.4.1.1), encoded by WP_045742524.1 or WP_045743097.1.
- NAD+ + Dihydrolipoamide → H+ + NADH + Lipoamide in the cytosol. Pyruvate dehydrogenase (dihydrolipoamide dehydrogenase) reversible (EC 1.8.1.4), encoded by WP_045740022.1 and WP_045742622.1.
- 2-Oxoglutarate + H+ + Lipoamide ⇌ CO2 + S Succinyldihydrolipoamide in the cytosol. Oxoglutarate dehydrogenase (lipoamide) (EC 1.2.4.2), no gene assigned.

Genes: WP_045742524.1, WP_045743097.1, WP_045740022.1, WP_045742622.1